Alanine and Aspartate Metabolism in Sporosarcina newyorkensis 2681
Subsystem of EMBL GEMs Sporosarcina newyorkensis 2681, a genome-scale metabolic model of Sporosarcina newyorkensis 2681. It holds 5 reactions and 6 genes.
The model file names no subsystems; reactions are grouped by the subsystem or pathway that their identifiers have in BiGG, VMH, KEGG or MetaCyc, so a group may be only a fragment of its pathway.

1. Alanine racemase (ALAR), EC 5.1.1.1
   L-Alanine ⇌ D-Alanine  (cytosol)
   Genes: WP_009498867.1

2. D-Amino acid dehydrogenase (DAAD), EC 1.4.99.1
   D-Alanine + FAD + H2O → FADH2 + Ammonium + Pyruvate  (cytosol)
   Genes: WP_009497212.1

3. E L-alanine-alpha-keto acid aminotransferase (ASPTA6), EC 2.6.1.12
   L-Alanine + Oxaloacetate ⇌ L-Aspartate + Pyruvate  (cytosol)
   Genes: WP_009765903.1

4. L-aspartase (ASPT), EC 4.3.1.1
   L-Aspartate → Fumarate + Ammonium  (cytosol)
   Genes: WP_040758365.1

5. Aspartate transaminase (ASPTA), EC 2.6.1.1
   2-Oxoglutarate + L-Aspartate ⇌ L-Glutamate + Oxaloacetate  (cytosol)
   Genes: WP_009765903.1 or WP_009766309.1 or WP_081464500.1

Genes: WP_009498867.1, WP_040758365.1, WP_009765903.1, WP_009766309.1, WP_081464500.1, WP_009497212.1